Pyridoxal phosphate biosynthesis in Lancefieldella parvula DSM 20469

Genome GCF_000024225.1 (Actinomycetota); 3 of 8 orthologous groups present.

- PdxB, 4-phosphoerythronate dehydrogenase (COG1052; EC 1.1.1.290): APAR_RS05330 (WP_012809124.1, 334 aa)
- dxs, Deoxyxylulose-5-phosphate synthase (COG1154; EC 2.2.1.7): APAR_RS00330 (WP_012808156.1, 585 aa)
- pdxK, Pyridoxal/pyridoxine/pyridoxamine kinase (COG2240; EC 2.7.1.35): APAR_RS00185 (WP_012808129.1, 289 aa)
Not found in this genome: pdxA (COG1995), pdxJ (COG0854), pdxH (COG0259), SNZ1 (COG0214), SNZ2 (COG0311)
